Pathway: beta-Alanine metabolism - Tahibacter amnicola
KEGG pathway tamn00410
Organism: Tahibacter amnicola (Prokaryotes > Bacteria > other Gammaproteobacteria > Tahibacter)
Projected from a reference pathway through KEGG orthologs, so not all of it need apply to this organism.
Class: Metabolism > Metabolism of other amino acids

Pyrimidine degradation, uracil => beta-alanine, thymine => 3-aminoisobutanoate (module M00046, complete in this genome)
1. Uracil <=> 5,6-Dihydrouracil. 5,6-Dihydrouracil + NAD+ <=> Uracil + NADH + H+ (R00977, EC 1.3.1.1). Catalysed by dihydropyrimidine dehydrogenase (NAD+) subunit PreT: N4264_03935; dihydropyrimidine dehydrogenase (NAD+) subunit PreA: preA (N4264_03940).
2. 5,6-Dihydrouracil <=> 3-Ureidopropionate. 5,6-Dihydrouracil + H2O <=> 3-Ureidopropionate (R02269, EC 3.5.2.2). Catalysed by dihydropyrimidinase: hydA (N4264_03950).
3. 3-Ureidopropionate <=> beta-Alanine. 3-Ureidopropionate + H2O <=> beta-Alanine + CO2 + Ammonia (R00905, EC 3.5.1.6). Catalysed by beta-ureidopropionase: N4264_01035; beta-ureidopropionase / N-carbamoyl-L-amino-acid hydrolase: N4264_03930.
4. New starting compound: Thymine => (R)-5,6-Dihydrothymine. (R)-5,6-Dihydrothymine + NAD+ <=> Thymine + NADH + H+ (R11026, EC 1.3.1.1). Catalysed by dihydropyrimidine dehydrogenase (NAD+) subunit PreT: N4264_03935; dihydropyrimidine dehydrogenase (NAD+) subunit PreA: preA.
5. (R)-5,6-Dihydrothymine => (R)-3-Ureidoisobutyrate. (R)-5,6-Dihydrothymine + H2O <=> (R)-3-Ureidoisobutyrate (R03055, EC 3.5.2.2). Catalysed by dihydropyrimidinase: hydA.
6. (R)-3-Ureidoisobutyrate => (R)-3-Amino-2-methylpropanoate. (R)-3-Ureidoisobutyrate + H2O <=> (R)-3-Amino-2-methylpropanoate + CO2 + Ammonia (R04666, EC 3.5.1.6). Catalysed by beta-ureidopropionase: N4264_01035; beta-ureidopropionase / N-carbamoyl-L-amino-acid hydrolase: N4264_03930.

Further reactions
* Propenoyl-CoA <=> 3-Hydroxypropionyl-CoA. 3-Hydroxypropionyl-CoA <=> Propenoyl-CoA + H2O (R03045, EC 4.2.1.17). Catalysed by 3-hydroxyacyl-CoA dehydrogenase / enoyl-CoA hydratase / 3-hydroxybutyryl-CoA epimerase: N4264_08500.
* 3-Oxopropanoate => Acetyl-CoA. 3-Oxopropanoate + CoA + NAD+ <=> Acetyl-CoA + CO2 + NADH + H+ (R00705, EC 1.2.1.18, 1.2.1.27). Catalysed by malonate-semialdehyde dehydrogenase (acetylating) / methylmalonate-semialdehyde dehydrogenase: N4264_03925.
* 3-Oxopropanoate => Acetyl-CoA. 3-Oxopropanoate + CoA + NADP+ <=> Acetyl-CoA + CO2 + NADPH + H+ (R00706, EC 1.2.1.18). Catalysed by malonate-semialdehyde dehydrogenase (acetylating) / methylmalonate-semialdehyde dehydrogenase: N4264_03925.
* 3-Oxopropanoate <=> beta-Alanine. L-Alanine + 3-Oxopropanoate <=> Pyruvate + beta-Alanine (R00907, EC 2.6.1.18). Catalysed by beta-alanine--pyruvate transaminase: N4264_03920.
* beta-Alanine => Pantothenate. ATP + (R)-Pantoate + beta-Alanine <=> AMP + Diphosphate + Pantothenate (R02473, EC 6.3.2.1). Catalysed by pantoate--beta-alanine ligase: panC (N4264_19440).
* L-Aspartate => beta-Alanine. L-Aspartate <=> beta-Alanine + CO2 (R00489, EC 4.1.1.11). Catalysed by aspartate 1-decarboxylase: N4264_19435.

Modules complete in this genome
* Pyrimidine degradation, uracil => beta-alanine, thymine => 3-aminoisobutanoate (M00046)
